Pathway: Alanine, aspartate and glutamate metabolism - Rhodococcus ruber
KEGG pathway rrz00250
Organism: Rhodococcus ruber (Prokaryotes > Bacteria > Actinomycetota > Rhodococcus)
Genes are placed on KEGG's reference pathway by orthology. The organism may not use every step.
Class: Metabolism > Amino acid metabolism

GABA (gamma-Aminobutyrate) shunt (module M00027, complete in this genome):
1. L-Glutamate => 4-Aminobutanoate. L-Glutamate <=> 4-Aminobutanoate + CO2 (R00261, EC 4.1.1.15). Catalysed by glutamate decarboxylase: CS378_15900.
2. 4-Aminobutanoate <=> Succinate semialdehyde. 4-Aminobutanoate + 2-Oxoglutarate <=> Succinate semialdehyde + L-Glutamate (R01648, EC 2.6.1.19). Catalysed by 4-aminobutyrate aminotransferase / (S)-3-amino-2-methylpropionate transaminase / 5-aminovalerate transaminase: gabT (CS378_11255), gabT (CS378_15735).
3. Succinate semialdehyde => Succinate. Succinate semialdehyde + NAD+ + H2O <=> Succinate + NADH + H+ (R00713, EC 1.2.1.16). Catalysed by succinate-semialdehyde dehydrogenase / glutarate-semialdehyde dehydrogenase: CS378_11260, CS378_17035, CS378_21880. Alternatively: Succinate semialdehyde + NADP+ + H2O <=> Succinate + NADPH + H+ (R00714, EC 1.2.1.16, 1.2.1.79). Catalysed by succinate-semialdehyde dehydrogenase / glutarate-semialdehyde dehydrogenase: CS378_11260, CS378_17035, CS378_21880.

Further reactions:
L-Glutamate <=> Ammonia + 2-Oxoglutarate. L-Glutamate + NAD+ + H2O <=> 2-Oxoglutarate + Ammonia + NADH + H+ (R00243, EC 1.4.1.2). Catalysed by glutamate dehydrogenase: CS378_00575, CS378_11235, CS378_15740.
L-Glutamate <=> Ammonia + 2-Oxoglutarate. L-Glutamate + NADP+ + H2O <=> 2-Oxoglutarate + Ammonia + NADPH + H+ (R00248, EC 1.4.1.13, 1.4.1.4). Catalysed by glutamate dehydrogenase (NADP+): CS378_00325; glutamate synthase (NADPH) large chain: CS378_04500, CS378_16310; glutamate synthase (NADPH) small chain: gltD (CS378_04495), gltD (CS378_16315).
L-Glutamine + 2-Oxoglutarate => L-Glutamate. 2 L-Glutamate + NADP+ <=> L-Glutamine + 2-Oxoglutarate + NADPH + H+ (R00114, EC 1.4.1.13). Catalysed by glutamate synthase (NADPH) large chain: CS378_04500, CS378_16310; glutamate synthase (NADPH) small chain: gltD.
L-Glutamate => L-Glutamine. ATP + L-Glutamate + Ammonia <=> ADP + Orthophosphate + L-Glutamine (R00253, EC 6.3.1.2). Catalysed by glutamine synthetase: glnT (CS378_00770), glnA (CS378_05310), CS378_05365.
L-Glutamine => Ammonia + L-Glutamate. L-Glutamine + H2O <=> L-Glutamate + Ammonia (R00256, EC 3.5.1.2, 6.3.5.5). Catalysed by carbamoyl-phosphate synthase large subunit: carB (CS378_02840); carbamoyl-phosphate synthase small subunit: CS378_02835; phosphoribosylformylglycinamidine synthase subunit PurQ / glutaminase: CS378_20615.
L-Glutamine => Carbamoyl phosphate. 2 ATP + L-Glutamine + HCO3- + H2O <=> 2 ADP + Orthophosphate + L-Glutamate + Carbamoyl phosphate (R00575, EC 6.3.5.5). Catalysed by carbamoyl-phosphate synthase large subunit: carB; carbamoyl-phosphate synthase small subunit: CS378_02835.
L-Glutamine => D-Glucosamine 6-phosphate. L-Glutamine + D-Fructose 6-phosphate <=> L-Glutamate + D-Glucosamine 6-phosphate (R00768, EC 2.6.1.16). Catalysed by glutamine---fructose-6-phosphate transaminase (isomerizing): glmS (CS378_07510).
L-Glutamine => 5-Phosphoribosylamine. 5-Phosphoribosylamine + Diphosphate + L-Glutamate <=> L-Glutamine + 5-Phospho-alpha-D-ribose 1-diphosphate + H2O (R01072, EC 2.4.2.14). Catalysed by amidophosphoribosyltransferase: CS378_20690.
(S)-1-Pyrroline-5-carboxylate <=> L-Glutamate. (S)-1-Pyrroline-5-carboxylate + NAD+ + 2 H2O <=> L-Glutamate + NADH + H+ (R00707, EC 1.2.1.88). Catalysed by 1-pyrroline-5-carboxylate dehydrogenase: pruA (CS378_23365).
(S)-1-Pyrroline-5-carboxylate <=> L-Glutamate. (S)-1-Pyrroline-5-carboxylate + NADP+ + 2 H2O <=> L-Glutamate + NADPH + H+ (R00708, EC 1.2.1.88). Catalysed by 1-pyrroline-5-carboxylate dehydrogenase: pruA.
L-Alanine <=> Pyruvate. L-Alanine + 2-Oxoglutarate <=> Pyruvate + L-Glutamate (R00258, EC 2.6.1.2). Catalysed by alanine-synthesizing transaminase: CS378_10260.
L-Aspartate => Oxaloacetate. L-Aspartate + H2O + Oxygen <=> Oxaloacetate + Ammonia + Hydrogen peroxide (R00357, EC 1.4.3.16). Catalysed by L-aspartate oxidase: CS378_04665.
L-Aspartate <=> L-Asparagine. ATP + L-Aspartate + L-Glutamine + H2O <=> AMP + Diphosphate + L-Asparagine + L-Glutamate (R00578, EC 6.3.5.4). Catalysed by asparagine synthase (glutamine-hydrolysing): asnB (CS378_05230).
L-Aspartate => N6-(1,2-Dicarboxyethyl)-AMP. GTP + IMP + L-Aspartate <=> GDP + Orthophosphate + N6-(1,2-Dicarboxyethyl)-AMP (R01135, EC 6.3.4.4). Catalysed by adenylosuccinate synthase: CS378_09810.
N6-(1,2-Dicarboxyethyl)-AMP => Fumarate. N6-(1,2-Dicarboxyethyl)-AMP <=> Fumarate + AMP (R01083, EC 4.3.2.2). Catalysed by adenylosuccinate lyase: CS378_20200.
L-Aspartate => N-Carbamoyl-L-aspartate. Carbamoyl phosphate + L-Aspartate <=> Orthophosphate + N-Carbamoyl-L-aspartate (R01397, EC 2.1.3.2). Catalysed by aspartate carbamoyltransferase catalytic subunit: CS378_02820.
L-Aspartate => N-(L-Arginino)succinate. ATP + L-Citrulline + L-Aspartate <=> AMP + Diphosphate + N-(L-Arginino)succinate (R01954, EC 6.3.4.5). Catalysed by argininosuccinate synthase: CS378_04000.
N-(L-Arginino)succinate => Fumarate. N-(L-Arginino)succinate <=> Fumarate + L-Arginine (R01086, EC 4.3.2.1). Catalysed by argininosuccinate lyase: argH (CS378_03995).

Compounds on the reference map, across all species:
Ammonia; Pyruvate; L-Glutamate; 2-Oxoglutarate; Oxaloacetate; L-Alanine; Succinate; L-Aspartate; L-Glutamine; Fumarate; L-Asparagine; Citrate; Carbamoyl phosphate; Succinate semialdehyde; 4-Aminobutanoate; D-Glucosamine 6-phosphate; D-Aspartate; N-Carbamoyl-L-aspartate; 2-Oxoglutaramate; N-Acetyl-L-aspartate; 2-Oxosuccinamate; 5-Phosphoribosylamine; N-(L-Arginino)succinate; N6-(1,2-Dicarboxyethyl)-AMP; (S)-1-Pyrroline-5-carboxylate; N-Acetylaspartylglutamate; beta-Citryl-L-glutamate; N-Acetylaspartylglutamylglutamate

Modules complete in this genome:
GABA (gamma-Aminobutyrate) shunt (M00027)

Related pathways:
Glycolysis / Gluconeogenesis; Citrate cycle (TCA cycle); Arginine biosynthesis; Purine metabolism; Pyrimidine metabolism; Glycine, serine and threonine metabolism; Monobactam biosynthesis; Lysine biosynthesis; Arginine and proline metabolism; Histidine metabolism; beta-Alanine metabolism; Cyanoamino acid metabolism; D-Amino acid metabolism; Glutathione metabolism; Amino sugar and nucleotide sugar metabolism; Pyruvate metabolism; Glyoxylate and dicarboxylate metabolism; Butanoate metabolism; C5-Branched dibasic acid metabolism; Nicotinate and nicotinamide metabolism; Pantothenate and CoA biosynthesis; Porphyrin metabolism; Nitrogen metabolism
